FABP3: predicted functional interactions
Reactome functional interaction network. Organism: Homo sapiens.

FABP3 has a predicted functional interaction (classifier score) with SOD1 (0.91).